Lipoate biosynthesis in Streptococcus pneumoniae TIGR4 ATCC BAA-334

Genome GCF_000006885.1 (Bacilli); 1 of 3 orthologous groups present.

- LplA, Lipoate-protein ligase A (COG0095; EC 6.3.1.20): SP_RS05720 (WP_000873990.1, 329 aa)
Not found in this genome: LipA (COG0320), LipB (COG0321)
